Hopanoid biosynthesis in Streptomyces chromofuscus

Class: Secondary metabolite biosynthesis. Proteins placed by automatic annotation (unreviewed entries).

Other members. Genes: shc (IPT68_31720, A0A7M2T686)
